Siroheme biosynthesis in Pseudoduganella namucuonensis

Class: Porphyrin-containing compound metabolism. Proteins placed by automatic annotation (unreviewed entries).

Other members. Genes: SAMN05216552_101741 (A0A1I7KIQ7), SAMN05216552_104349 (A0A1I7LYH3)
